Type VII secretion system in Abyssicoccus albus S31

Genome GCF_001989575.1 (Bacilli); 1 of 11 orthologous groups present.

- EccE, Type VII secretion system protein EccE (COG6050): BVH56_RS02220 (WP_077139918.1, 127 aa)
Not found in this genome: EccA (COG1223), EccB (COG6049), EccC (COG6062), EspE (COG6052), EspF (COG6053), EspG (COG6054), EspH (COG6055), EspJ (COG6056), EspK (COG6057), EssA (COG6051)
